UDP-alpha-D-xylose biosynthesis in Pedobacter cryotolerans

Class: Nucleotide-sugar biosynthesis. Proteins placed by automatic annotation (unreviewed entries).

Other members. Genes: FA045_12080 (A0A4U1C3F6)
